Lipopolysaccharide biosynthesis in Candidatus Entotheonella factor

Class: Bacterial outer membrane biogenesis. Proteins placed by automatic annotation (unreviewed entries).

Member: 3-deoxy-8-phosphooctulonate synthase (EC 2.5.1.55). Genes: kdsA (ETSY1_29830, W4LBX8)
  D-arabinose 5-phosphate + phosphoenolpyruvate + H2O = 3-deoxy-alpha-D-manno-2-octulosonate-8-phosphate + phosphate [RHEA:14053]
